1-deoxy-D-xylulose 5-phosphate biosynthesis in Calothrix parasitica NIES-267

Class: Metabolic intermediate biosynthesis. Proteins placed by automatic annotation (unreviewed entries).

Sub-pathway: 1-deoxy-D-xylulose 5-phosphate from D-glyceraldehyde 3-phosphate and pyruvate
Step 1 of 1: 1-deoxy-D-xylulose-5-phosphate synthase (EC 2.2.1.7). Genes: dxs (NIES267_65820, A0A1Z4M0Y2)
  D-glyceraldehyde 3-phosphate + pyruvate + H(+) = 1-deoxy-D-xylulose 5-phosphate + CO2 [RHEA:12605]
